Cytokinins 9-N-glucoside biosynthesis

Organism: Phaseolus vulgaris
Source: Plant Reactome R-PVU-1119375; GO: cytokinin biosynthetic process (GO:0009691)

Inferred computationally, by protein orthology, from the curated rice pathway; names of forms and residue numbers follow that pathway's proteins.

Parent pathway: Hormone signaling, transport, and metabolism

Steps (the source gives no order):

(1) trans-zeatin+UDP-D-glucose->trans-zeatin-9-N-glucoside+UDP
Reaction: trans-zeatin + UDP-Glc => trans-zeatin-9-N-glucoside + UDP
Compartment: cytosol
Where:
  UDP-Glc = UDP-alpha-D-glucose(2-)
  trans-zeatin-9-N-glucoside = 9-(alpha-D-glucosyl)-trans-zeatin

(2) dihydrozeatin+UDP-D-glucose->dihydrozeatin-9-N-glucoside+UDP
Reaction: dihydrozeatin + UDP-Glc => dihydrozeatin-9-N-glucoside + UDP
Compartment: cytosol
Where:
  dihydrozeatin-9-N-glucoside = 9-(alpha-D-glucosyl)dihydrozeatin

(3) isopentenyladenine+UDP-D-glucose->isopentenyladenine-9-N-glucoside+UDP
Reaction: isopentenyladenine + UDP-Glc => isopentenyladenine-9-N-glucoside + UDP
Compartment: cytosol
Catalysed by: UDP glucosyltransferase, hexosyltransferase activity (EC 2.4.1)
Where:
  isopentenyladenine = N(6)-dimethylallyladenine
  isopentenyladenine-9-N-glucoside = 9-(alpha-D-glucosyl)-N(6)-isopentenyladenine
  UDP glucosyltransferase = any of Homologues of cytokinin-N-glucosyltransferase (LOC_OS07G13800.1), Homologues of UDP-glucoronosyl and UDP-glucosyl transferase domain containing protein (LOC_OS07G13770.1), LOC137816208
  Homologues of cytokinin-N-glucosyltransferase (LOC_OS07G13800.1) = any of LOC137815046, LOC137815034
  Homologues of UDP-glucoronosyl and UDP-glucosyl transferase domain containing protein (LOC_OS07G13770.1) = any of LOC137831675, LOC137815046, LOC137815034

(4) benzyladenine+UDP-D-glucose->benzyladenine-9-N-glucoside+UDP
Reaction: benzyladenine + UDP-Glc => benzyladenine-9-N-glucoside + UDP
Compartment: cytosol
Where:
  benzyladenine = N-benzyladenine
  benzyladenine-9-N-glucoside = N-benzyl-9-(alpha-D-glucosyl)adenine

(5) kinetin+UDP-D-glucose->kinetin-9-N-glucoside+UDP
Reaction: kinetin + UDP-Glc => kinetin-9-N-glucoside + UDP
Compartment: cytosol
Where:
  kinetin-9-N-glucoside = 9-(alpha-D-glucosyl)kinetin

(6) cis-zeatin+UDP-D-glucose->cis-zeatin-9-N-glucoside+UDP
Reaction: cis-zeatin + UDP-Glc => cis-zeatin-9-N-glucoside + UDP
Compartment: cytosol
Where:
  cis-zeatin-9-N-glucoside = 9-(alpha-D-glucosyl)-cis-zeatin

Participating genes (4): LOC137815034, LOC137815046, LOC137816208, LOC137831675